RNA biosynthesis > RNA polymerase II-dependent transcription > RNA polymerase-II phosphorylation/dephosphorylation > CTDK-I protein kinase complex
Setaria viridis, MapMan bin assignment (PLAZA 5.0)

Identifier: 15.3.2.1
Parent bin: RNA biosynthesis > RNA polymerase II-dependent transcription > RNA polymerase-II phosphorylation/dephosphorylation
Child terms with annotated genes: RNA biosynthesis > RNA polymerase II-dependent transcription > RNA polymerase-II phosphorylation/dephosphorylation > CTDK-I protein kinase complex > catalytic component CDKC-1/CTK1 (3); RNA biosynthesis > RNA polymerase II-dependent transcription > RNA polymerase-II phosphorylation/dephosphorylation > CTDK-I protein kinase complex > T-class cyclin regulatory component (3)

RNA biosynthesis > RNA polymerase II-dependent transcription > RNA polymerase-II phosphorylation/dephosphorylation > CTDK-I protein kinase complex > catalytic component CDKC-1/CTK1 (3):
LOC117862184, LOC140222933, LOC117849858

RNA biosynthesis > RNA polymerase II-dependent transcription > RNA polymerase-II phosphorylation/dephosphorylation > CTDK-I protein kinase complex > T-class cyclin regulatory component (3):
LOC117848745, LOC117852286, LOC117864384
